Organism: Homo sapiens

Predicted complexes listed under this subunit:
1. SORD, [this subunit] [hu.MAP]
2. DDX59, [this subunit] [hu.MAP3]
3. PPIAL4D, PGLS, TALDO1, [this subunit] [hu.MAP2]

Subunit: HSD17B14